Pathway: Alanine, aspartate and glutamate metabolism - Methylotenera mobilis
KEGG pathway mmb00250
Organism: Methylotenera mobilis (Prokaryotes > Bacteria > Betaproteobacteria > Methylotenera)
The steps and any description are KEGG's general ones. This genome's genes are matched to them by orthology.
Class: Metabolism > Amino acid metabolism

[Reactions]
- L-Glutamate <=> Ammonia + 2-Oxoglutarate. L-Glutamate + NADP+ + H2O <=> 2-Oxoglutarate + Ammonia + NADPH + H+ (R00248, EC 1.4.1.13). Catalysed by glutamate synthase (NADPH) large chain: Mmol_2309; glutamate synthase (NADPH) small chain: Mmol_2308.
- L-Glutamine + 2-Oxoglutarate => L-Glutamate. 2 L-Glutamate + NADP+ <=> L-Glutamine + 2-Oxoglutarate + NADPH + H+ (R00114, EC 1.4.1.13). Catalysed by glutamate synthase (NADPH) large chain: Mmol_2309; glutamate synthase (NADPH) small chain: Mmol_2308.
- L-Glutamine => Ammonia + L-Glutamate. L-Glutamine + H2O <=> L-Glutamate + Ammonia (R00256, EC 6.3.5.5). Catalysed by carbamoyl-phosphate synthase large subunit: Mmol_1705; carbamoyl-phosphate synthase small subunit: Mmol_1706.
- L-Glutamine => Carbamoyl phosphate. 2 ATP + L-Glutamine + HCO3- + H2O <=> 2 ADP + Orthophosphate + L-Glutamate + Carbamoyl phosphate (R00575, EC 6.3.5.5). Catalysed by carbamoyl-phosphate synthase large subunit: Mmol_1705; carbamoyl-phosphate synthase small subunit: Mmol_1706.
- L-Glutamine => D-Glucosamine 6-phosphate. L-Glutamine + D-Fructose 6-phosphate <=> L-Glutamate + D-Glucosamine 6-phosphate (R00768, EC 2.6.1.16). Catalysed by glutamine---fructose-6-phosphate transaminase (isomerizing): Mmol_2328.
- L-Glutamine => 5-Phosphoribosylamine. 5-Phosphoribosylamine + Diphosphate + L-Glutamate <=> L-Glutamine + 5-Phospho-alpha-D-ribose 1-diphosphate + H2O (R01072, EC 2.4.2.14). Catalysed by amidophosphoribosyltransferase: Mmol_0986.
- L-Alanine <=> Pyruvate. L-Alanine + 2-Oxoglutarate <=> Pyruvate + L-Glutamate (R00258, EC 2.6.1.2). Catalysed by alanine-synthesizing transaminase: Mmol_1534.
- Pyruvate => L-Alanine. L-Alanine + NAD+ + H2O <=> Pyruvate + Ammonia + NADH + H+ (R00396, EC 1.4.1.1). Catalysed by alanine dehydrogenase: Mmol_1421.
- L-Aspartate <=> Oxaloacetate. L-Aspartate + 2-Oxoglutarate <=> Oxaloacetate + L-Glutamate (R00355, EC 2.6.1.1). Catalysed by aspartate aminotransferase: Mmol_1188.
- L-Aspartate => Oxaloacetate. L-Aspartate + H2O + Oxygen <=> Oxaloacetate + Ammonia + Hydrogen peroxide (R00357, EC 1.4.3.16). Catalysed by L-aspartate oxidase: Mmol_1642.
- L-Aspartate <=> L-Asparagine. ATP + L-Aspartate + L-Glutamine + H2O <=> AMP + Diphosphate + L-Asparagine + L-Glutamate (R00578, EC 6.3.5.4). Catalysed by asparagine synthase (glutamine-hydrolysing): Mmol_0913.
- L-Aspartate => N6-(1,2-Dicarboxyethyl)-AMP. GTP + IMP + L-Aspartate <=> GDP + Orthophosphate + N6-(1,2-Dicarboxyethyl)-AMP (R01135, EC 6.3.4.4). Catalysed by adenylosuccinate synthase: Mmol_0895.
- N6-(1,2-Dicarboxyethyl)-AMP => Fumarate. N6-(1,2-Dicarboxyethyl)-AMP <=> Fumarate + AMP (R01083, EC 4.3.2.2). Catalysed by adenylosuccinate lyase: Mmol_0745.
- L-Aspartate => N-Carbamoyl-L-aspartate. Carbamoyl phosphate + L-Aspartate <=> Orthophosphate + N-Carbamoyl-L-aspartate (R01397, EC 2.1.3.2). Catalysed by aspartate carbamoyltransferase catalytic subunit: Mmol_0635.
- L-Aspartate => N-(L-Arginino)succinate. ATP + L-Citrulline + L-Aspartate <=> AMP + Diphosphate + N-(L-Arginino)succinate (R01954, EC 6.3.4.5). Catalysed by argininosuccinate synthase: Mmol_1368.
- N-(L-Arginino)succinate => Fumarate. N-(L-Arginino)succinate <=> Fumarate + L-Arginine (R01086, EC 4.3.2.1). Catalysed by argininosuccinate lyase: Mmol_0170.
